# Riboflavin metabolism - Vibrio tarriae
KEGG pathway vti00740
Organism: Vibrio tarriae (Prokaryotes > Bacteria > other Gammaproteobacteria > Vibrio)
Derived from the reference map by orthology, which does not show that the pathway is active here.
Class: Metabolism > Metabolism of cofactors and vitamins

## Riboflavin biosynthesis, plants and bacteria, GTP => riboflavin/FMN/FAD (module M00125, complete in this genome)
1. GTP => 2,5-Diamino-6-(5-phospho-D-ribosylamino)pyrimidin-4(3H)-one. GTP + 4 H2O <=> Formate + 2,5-Diamino-6-(5-phospho-D-ribosylamino)pyrimidin-4(3H)-one + 2 Orthophosphate (R00425, EC 3.5.4.25). Catalysed by GTP cyclohydrolase II: CEQ48_12415; 3,4-dihydroxy 2-butanone 4-phosphate synthase / GTP cyclohydrolase II: ribB (CEQ48_07625).
2. 2,5-Diamino-6-(5-phospho-D-ribosylamino)pyrimidin-4(3H)-one => 5-Amino-6-(5'-phosphoribosylamino)uracil. 2,5-Diamino-6-(5-phospho-D-ribosylamino)pyrimidin-4(3H)-one + H2O <=> 5-Amino-6-(5'-phosphoribosylamino)uracil + Ammonia (R03459, EC 3.5.4.26). Catalysed by diaminohydroxyphosphoribosylaminopyrimidine deaminase / 5-amino-6-(5-phosphoribosylamino)uracil reductase: ribD (CEQ48_07615).
3. 5-Amino-6-(5'-phosphoribosylamino)uracil => 5-Amino-6-(5'-phospho-D-ribitylamino)uracil. 5-Amino-6-(5'-phospho-D-ribitylamino)uracil + NADP+ <=> 5-Amino-6-(5'-phosphoribosylamino)uracil + NADPH + H+ (R03458, EC 1.1.1.193). Catalysed by diaminohydroxyphosphoribosylaminopyrimidine deaminase / 5-amino-6-(5-phosphoribosylamino)uracil reductase: ribD.
4. 5-Amino-6-(5'-phospho-D-ribitylamino)uracil => 5-Amino-6-(1-D-ribitylamino)uracil. 5-Amino-6-(5'-phospho-D-ribitylamino)uracil + H2O <=> 5-Amino-6-(1-D-ribitylamino)uracil + Orthophosphate (R07280, EC 3.1.3.104). Catalysed by FMN hydrolase / 5-amino-6-(5-phospho-D-ribitylamino)uracil phosphatase: CEQ48_19360.
5. New starting compound: D-Ribulose 5-phosphate => L-3,4-Dihydroxybutan-2-one 4-phosphate. D-Ribulose 5-phosphate <=> L-3,4-Dihydroxybutan-2-one 4-phosphate + Formate (R07281, EC 4.1.99.12). Catalysed by 3,4-dihydroxy 2-butanone 4-phosphate synthase: CEQ48_03170; 3,4-dihydroxy 2-butanone 4-phosphate synthase / GTP cyclohydrolase II: ribB.
6. 5-Amino-6-(1-D-ribitylamino)uracil + L-3,4-Dihydroxybutan-2-one 4-phosphate => 6,7-Dimethyl-8-(D-ribityl)lumazine. 5-Amino-6-(1-D-ribitylamino)uracil + L-3,4-Dihydroxybutan-2-one 4-phosphate <=> 6,7-Dimethyl-8-(D-ribityl)lumazine + 2 H2O + Orthophosphate (R04457, EC 2.5.1.78). Catalysed by 6,7-dimethyl-8-ribityllumazine synthase: CEQ48_07630.
7. 6,7-Dimethyl-8-(D-ribityl)lumazine => Riboflavin. 2 6,7-Dimethyl-8-(D-ribityl)lumazine <=> Riboflavin + 5-Amino-6-(1-D-ribitylamino)uracil (R00066, EC 2.5.1.9). Catalysed by riboflavin synthase: CEQ48_07620.
8. Riboflavin => FMN. ATP + Riboflavin <=> ADP + FMN (R00549, EC 2.7.1.26). Catalysed by riboflavin kinase / FMN adenylyltransferase: ribF (CEQ48_15460).
9. FMN => FAD. ATP + FMN <=> Diphosphate + FAD (R00161, EC 2.7.7.2). Catalysed by riboflavin kinase / FMN adenylyltransferase: ribF.

## Further reactions
* FMN => Riboflavin. FMN + H2O <=> Riboflavin + Orthophosphate (R00548, EC 3.1.3.102). Catalysed by FMN hydrolase / 5-amino-6-(5-phospho-D-ribitylamino)uracil phosphatase: CEQ48_19360.
* Riboflavin => Reduced riboflavin. Reduced riboflavin + NADP+ <=> Riboflavin + NADPH + H+ (R05707, EC 1.5.1.41). Catalysed by NAD(P)H-flavin reductase: CEQ48_17510.
* FMN => Reduced FMN. Reduced FMN + NAD+ <=> FMN + NADH + H+ (R05705, EC 1.5.1.41). Catalysed by NAD(P)H-flavin reductase: CEQ48_17510.
* Dimethylallyl phosphate + Reduced FMN => Prenylated FMNH2. Dimethylallyl phosphate + Reduced FMN <=> Prenylated FMNH2 + Orthophosphate (R11225, EC 2.5.1.129). Catalysed by flavin prenyltransferase: CEQ48_06310.
* FMN => Reduced FMN. Reduced FMN + NADP+ <=> FMN + NADPH + H+ (R05706, EC 1.5.1.38). Catalysed by FMN reductase (NADPH): CEQ48_15280.
* Riboflavin => Reduced riboflavin. Reduced riboflavin + NAD+ <=> Riboflavin + NADH + H+ (R09750, EC 1.5.1.41). Catalysed by NAD(P)H-flavin reductase: CEQ48_17510.
* Dimethylallyl diphosphate => Dimethylallyl phosphate. Dimethylallyl diphosphate + H2O <=> Dimethylallyl phosphate + Orthophosphate (R12896, EC 3.6.1.-). Catalysed by ADP-ribose diphosphatase: CEQ48_06860, CEQ48_04595.

## Compounds on the reference map, across all species
FAD; GTP; FMN; D-Ribulose 5-phosphate; Dimethylallyl diphosphate; Riboflavin; Ribitol; Reduced riboflavin; 5-Amino-6-(5'-phosphoribosylamino)uracil; 2,5-Diamino-6-(5-phospho-D-ribosylamino)pyrimidin-4(3H)-one; FADH2; Prenol; Lumichrome; Reduced FMN; Dimethylbenzimidazole; 6,7-Dimethyl-8-(D-ribityl)lumazine; 5-Amino-6-(5'-phospho-D-ribitylamino)uracil; 5-Amino-6-(1-D-ribitylamino)uracil; 7-Hydroxy-6-methyl-8-ribityllumazine; L-3,4-Dihydroxybutan-2-one 4-phosphate; 2-Amino-5-formylamino-6-(5-phospho-D-ribosylamino)pyrimidin-4(3H)-one; 2,5-Diamino-6-(5-phospho-D-ribitylamino)pyrimidin-4(3H)-one; Dimethylallyl phosphate; Prenylated FMNH2

## Modules complete in this genome
* Riboflavin biosynthesis, plants and bacteria, GTP => riboflavin/FMN/FAD (M00125)

## Related pathways
* Pentose phosphate pathway; Pentose and glucuronate interconversions; Purine metabolism; Porphyrin metabolism; Terpenoid backbone biosynthesis
